1-deoxy-D-xylulose 5-phosphate biosynthesis in Micrococcus cohnii

Class: Metabolic intermediate biosynthesis. Proteins placed by automatic annotation (unreviewed entries).

Sub-pathway: 1-deoxy-D-xylulose 5-phosphate from D-glyceraldehyde 3-phosphate and pyruvate
Step 1 of 1: 1-deoxy-D-xylulose-5-phosphate synthase (EC 2.2.1.7). Genes: dxs (HDA30_000882, A0A7W7GNI3)
  D-glyceraldehyde 3-phosphate + pyruvate + H(+) = 1-deoxy-D-xylulose 5-phosphate + CO2 [RHEA:12605]
